# Protein biosynthesis > translation initiation > eIF2A-eIF5B initiator tRNA carrier complex

Organism: Triticum turgidum
Source: MapMan bin assignment (PLAZA 5.0)

Protein biosynthesis > translation initiation > eIF2A-eIF5B initiator tRNA carrier complex > component eIF2A (2):
TRITD6Av1G135500, TRITD6Bv1G128700

Protein biosynthesis > translation initiation > eIF2A-eIF5B initiator tRNA carrier complex > Met-tRNA positioning component eIF5B (4):
TRITD7Av1G252720, TRITD1Bv1G226210, TRITD1Av1G228250, TRITD7Bv1G202170

Identifier: 17.4.3
Parent bin: Protein biosynthesis > translation initiation
Child terms with annotated genes: Protein biosynthesis > translation initiation > eIF2A-eIF5B initiator tRNA carrier complex > component eIF2A (2); Protein biosynthesis > translation initiation > eIF2A-eIF5B initiator tRNA carrier complex > Met-tRNA positioning component eIF5B (4)
